Cell cycle organisation > mitosis and meiosis > chromosome segregation > centromere assembly and maintenance > chromosome passenger complex (CPC)
Actinidia chinensis, MapMan bin assignment (PLAZA 5.0)

Identifier: 13.3.2.2.1
Parent bin: Cell cycle organisation > mitosis and meiosis > chromosome segregation > centromere assembly and maintenance
Child terms with annotated genes: Cell cycle organisation > mitosis and meiosis > chromosome segregation > centromere assembly and maintenance > chromosome passenger complex (CPC) > kinase component beta-AURORA (1); Cell cycle organisation > mitosis and meiosis > chromosome segregation > centromere assembly and maintenance > chromosome passenger complex (CPC) > component INCENP/WYRD (4); Cell cycle organisation > mitosis and meiosis > chromosome segregation > centromere assembly and maintenance > chromosome passenger complex (CPC) > component BORR (2)

Cell cycle organisation > mitosis and meiosis > chromosome segregation > centromere assembly and maintenance > chromosome passenger complex (CPC) > kinase component beta-AURORA (1):
Actinidia12274

Cell cycle organisation > mitosis and meiosis > chromosome segregation > centromere assembly and maintenance > chromosome passenger complex (CPC) > component INCENP/WYRD (4):
Actinidia05002, Actinidia30399, Actinidia30401, Actinidia37154

Cell cycle organisation > mitosis and meiosis > chromosome segregation > centromere assembly and maintenance > chromosome passenger complex (CPC) > component BORR (2):
Actinidia08329, Actinidia33369
